Organism: Deinococcus geothermalis DSM 11300. Proteins placed by automatic annotation (unreviewed entries).

Other members. Genes: lspA (Dgeo_2249, Q1IW41), lspA (Dgeo_2580, Q1J3C0)

Pathway: lipoprotein biosynthesis (signal peptide cleavage) (protein modification) in Deinococcus geothermalis DSM 11300.
